Thiamine metabolism - Thermoanaerobacterium sp. RBIITD
KEGG pathway thed00730
Organism: Thermoanaerobacterium sp. RBIITD (Prokaryotes > Bacteria > Clostridia > Thermoanaerobacterium)
Genes are placed on KEGG's reference pathway by orthology. The organism may not use every step.
Only part of this genome's gene assignments is listed here.
Class: Metabolism > Metabolism of cofactors and vitamins

Reactions:
* 1-Deoxy-D-xylulose 5-phosphate + Iminoglycine + Thiocarboxy-[sulfur-carrier protein] => 2-[(2R,5Z)-2-Carboxy-4-methylthiazol-5(2H)-ylidene]ethyl phosphate. 1-Deoxy-D-xylulose 5-phosphate + Iminoglycine + Thiocarboxy-[sulfur-carrier protein] <=> 2-[(2R,5Z)-2-Carboxy-4-methylthiazol-5(2H)-ylidene]ethyl phosphate + Sulfur-carrier protein + 2 H2O (R10247, EC 2.8.1.10). Catalysed by thiazole synthase: SAMN05660242_2623.
